A KEGG organism pathway
Organism: Halomonas qaidamensis (Prokaryotes > Bacteria > other Gammaproteobacteria > Halomonas)
The steps and any description are KEGG's general ones. This genome's genes are matched to them by orthology.

## Reaction sequence 1
Step 1: D-Erythrose 4-phosphate <=> 4-Phospho-D-erythronate. D-Erythrose 4-phosphate + NAD+ + H2O <=> 4-Phospho-D-erythronate + NADH + H+ (R01825, EC 1.2.1.72). Catalysed by D-erythrose 4-phosphate dehydrogenase: K1Y77_00250.
Step 2: 4-Phospho-D-erythronate <=> 2-Oxo-3-hydroxy-4-phosphobutanoate. 4-Phospho-D-erythronate + NAD+ <=> 2-Oxo-3-hydroxy-4-phosphobutanoate + NADH + H+ (R04210, EC 1.1.1.290). Catalysed by erythronate-4-phosphate dehydrogenase: pdxB (K1Y77_05115).
Step 3: 2-Oxo-3-hydroxy-4-phosphobutanoate <=> O-Phospho-4-hydroxy-L-threonine. O-Phospho-4-hydroxy-L-threonine + 2-Oxoglutarate <=> 2-Oxo-3-hydroxy-4-phosphobutanoate + L-Glutamate (R05085, EC 2.6.1.52). Catalysed by phosphoserine aminotransferase: serC (K1Y77_08975).
Step 4: O-Phospho-4-hydroxy-L-threonine => 2-Amino-3-oxo-4-phosphonooxybutyrate. O-Phospho-4-hydroxy-L-threonine + NAD+ <=> 2-Amino-3-oxo-4-phosphonooxybutyrate + NADH + H+ (R05681, EC 1.1.1.262). Catalysed by 4-hydroxythreonine-4-phosphate dehydrogenase: pdxA (K1Y77_12915).
Step 5: 2-Amino-3-oxo-4-phosphonooxybutyrate => 3-Amino-2-oxopropyl phosphate. 2-Amino-3-oxo-4-phosphonooxybutyrate <=> 3-Amino-2-oxopropyl phosphate + CO2 (R07406, EC 1.1.1.262). Catalysed by 4-hydroxythreonine-4-phosphate dehydrogenase: pdxA.
Step 6: 3-Amino-2-oxopropyl phosphate => Pyridoxine phosphate. 3-Amino-2-oxopropyl phosphate + 1-Deoxy-D-xylulose 5-phosphate <=> Pyridoxine phosphate + Orthophosphate + 2 H2O (R05838, EC 2.6.99.2). Catalysed by pyridoxine 5-phosphate synthase: pdxJ (K1Y77_09675).
Step 7: Pyridoxine phosphate => Pyridoxal phosphate. Pyridoxine phosphate + Oxygen <=> Hydrogen peroxide + Pyridoxal phosphate (R00278, EC 1.4.3.5). Catalysed by pyridoxamine 5'-phosphate oxidase: pdxH (K1Y77_08345).

## Further reactions
- O-Phospho-4-hydroxy-L-threonine => 4-Hydroxy-L-threonine. O-Phospho-4-hydroxy-L-threonine + H2O <=> 4-Hydroxy-L-threonine + Orthophosphate (R05086, EC 4.2.3.1). Catalysed by threonine synthase: thrC (K1Y77_02130).
- Pyridoxal phosphate => Pyridoxal. Pyridoxal phosphate + H2O <=> Pyridoxal + Orthophosphate (R00173, EC 3.1.3.74). Catalysed by sugar-phosphatase / pyridoxal phosphatase: K1Y77_04865.
- Pyridoxine <=> Pyridoxal. Pyridoxine + Oxygen <=> Pyridoxal + Hydrogen peroxide (R01711, EC 1.4.3.5). Catalysed by pyridoxamine 5'-phosphate oxidase: pdxH.
- Pyridoxine phosphate => Pyridoxine. Pyridoxine + Orthophosphate <=> Pyridoxine phosphate + H2O (R01911, EC 3.1.3.74). Catalysed by sugar-phosphatase / pyridoxal phosphatase: K1Y77_04865.
- Pyridoxamine phosphate => Pyridoxal phosphate. Pyridoxamine phosphate + H2O + Oxygen <=> Pyridoxal phosphate + Ammonia + Hydrogen peroxide (R00277, EC 1.4.3.5). Catalysed by pyridoxamine 5'-phosphate oxidase: pdxH.
- Pyridoxamine <=> Pyridoxal. Pyridoxamine + H2O + Oxygen <=> Pyridoxal + Ammonia + Hydrogen peroxide (R01710, EC 1.4.3.5). Catalysed by pyridoxamine 5'-phosphate oxidase: pdxH.

The pathway described above: Vitamin B6 metabolism - Halomonas qaidamensis
KEGG pathway hqd00750
Class: Metabolism > Metabolism of cofactors and vitamins

## Modules complete in this genome
- Pyridoxal phosphate biosynthesis, erythrose-4P => pyridoxal-P (M00124)
